# Glycolysis / Gluconeogenesis - Mycolicibacterium arabiense
KEGG pathway marz00010
Organism: Mycolicibacterium arabiense (Prokaryotes > Bacteria > Actinomycetota > Mycolicibacterium)
Projected from a reference pathway through KEGG orthologs, so not all of it need apply to this organism.
Class: Metabolism > Carbohydrate metabolism

Glycolysis is the process of converting glucose into pyruvate and generating small amounts of ATP (energy) and NADH (reducing power). It is a central pathway that produces important precursor metabolites: six-carbon compounds of glucose-6P and fructose-6P and three-carbon compounds of glycerone-P, glyceraldehyde-3P, glycerate-3P, phosphoenolpyruvate, and pyruvate. Acetyl-CoA, another important precursor metabolite, is produced by oxidative decarboxylation of pyruvate. When the enzyme genes of this pathway are examined in completely sequenced genomes, the reaction steps of three-carbon compounds from glycerone-P to pyruvate form a conserved core module, which is found in almost all organisms and which sometimes contains operon structures in bacterial genomes. Gluconeogenesis is a synthesis pathway of glucose from noncarbohydrate precursors. It is essentially a reversal of glycolysis with minor variations of alternative paths.

Glycolysis (Embden-Meyerhof pathway), glucose => pyruvate (module M00001, complete in this genome):
(1) alpha-D-Glucose => alpha-D-Glucose 6-phosphate. ATP + alpha-D-Glucose <=> ADP + alpha-D-Glucose 6-phosphate (R01786, EC 2.7.1.2). Catalysed by glucokinase: MARA_28250. Alternatively: Polyphosphate + alpha-D-Glucose <=> Polyphosphate + alpha-D-Glucose 6-phosphate (R02189, EC 2.7.1.63). Catalysed by polyphosphate glucokinase: MARA_16110.
(2) alpha-D-Glucose 6-phosphate <=> D-Fructose 6-phosphate (R13199, EC 5.3.1.9). Catalysed by glucose-6-phosphate isomerase: pgi (MARA_51620).
(3) D-Fructose 6-phosphate => D-Fructose 1,6-bisphosphate. ATP + D-Fructose 6-phosphate <=> ADP + D-Fructose 1,6-bisphosphate (R00756, EC 2.7.1.11). Catalysed by ATP-dependent phosphofructokinase / diphosphate-dependent phosphofructokinase: pfkA (MARA_19570).
(4) D-Fructose 1,6-bisphosphate <=> Glycerone phosphate + D-Glyceraldehyde 3-phosphate (R01068, EC 4.1.2.13). Catalysed by fructose-bisphosphate aldolase, class II: MARA_16930, fbaA (MARA_32880), MARA_39820, MARA_41320.
(5) Glycerone phosphate <=> D-Glyceraldehyde 3-phosphate. D-Glyceraldehyde 3-phosphate <=> Glycerone phosphate (R01015, EC 5.3.1.1). Catalysed by triosephosphate isomerase (TIM): tpiA (MARA_13650).
(6) D-Glyceraldehyde 3-phosphate <=> 3-Phospho-D-glyceroyl phosphate. D-Glyceraldehyde 3-phosphate + Orthophosphate + NAD+ <=> 3-Phospho-D-glyceroyl phosphate + NADH + H+ (R01061, EC 1.2.1.12). Catalysed by glyceraldehyde 3-phosphate dehydrogenase (phosphorylating): MARA_13670.
(7) 3-Phospho-D-glyceroyl phosphate <=> 3-Phospho-D-glycerate. ATP + 3-Phospho-D-glycerate <=> ADP + 3-Phospho-D-glyceroyl phosphate (R01512, EC 2.7.2.3). Catalysed by phosphoglycerate kinase: pgk (MARA_13660).
(8) 3-Phospho-D-glycerate <=> 2-Phospho-D-glycerate. 2-Phospho-D-glycerate <=> 3-Phospho-D-glycerate (R01518, EC 5.4.2.11). Catalysed by 2,3-bisphosphoglycerate-dependent phosphoglycerate mutase: gpmA (MARA_31430).
(9) 2-Phospho-D-glycerate <=> Phosphoenolpyruvate. 2-Phospho-D-glycerate <=> Phosphoenolpyruvate + H2O (R00658, EC 4.2.1.11). Catalysed by enolase 1/2/3: eno (MARA_52830).
(10) Phosphoenolpyruvate => Pyruvate. ATP + Pyruvate <=> ADP + Phosphoenolpyruvate (R00200, EC 2.7.1.40). Catalysed by pyruvate kinase: pyk (MARA_12410).

Gluconeogenesis, oxaloacetate => fructose-6P (module M00003, complete in this genome):
(1) Oxaloacetate => Phosphoenolpyruvate. GTP + Oxaloacetate <=> GDP + Phosphoenolpyruvate + CO2 (R00431, EC 4.1.1.32). Catalysed by phosphoenolpyruvate carboxykinase (GTP): pckG (MARA_36370). Alternatively: ITP + Oxaloacetate <=> IDP + Phosphoenolpyruvate + CO2 (R00726, EC 4.1.1.32). Catalysed by phosphoenolpyruvate carboxykinase (GTP): pckG.
(2) Phosphoenolpyruvate <=> 2-Phospho-D-glycerate. Reaction R00658 (eno), as in step 9 of module M00001.
(3) 2-Phospho-D-glycerate <=> 3-Phospho-D-glycerate. Reaction R01518 (gpmA), as in step 8 of module M00001.
(4) 3-Phospho-D-glycerate <=> 3-Phospho-D-glyceroyl phosphate. Reaction R01512 (pgk), as in step 7 of module M00001.
(5) 3-Phospho-D-glyceroyl phosphate <=> D-Glyceraldehyde 3-phosphate. Reaction R01061 (MARA_13670), as in step 6 of module M00001.
(6) D-Glyceraldehyde 3-phosphate <=> Glycerone phosphate. Reaction R01015 (tpiA), as in step 5 of module M00001.
(7) Glycerone phosphate + D-Glyceraldehyde 3-phosphate <=> D-Fructose 1,6-bisphosphate. Reaction R01068 (MARA_16930, fbaA, MARA_39820, MARA_41320), as in step 4 of module M00001.
(8) D-Fructose 1,6-bisphosphate => D-Fructose 6-phosphate. D-Fructose 1,6-bisphosphate + H2O <=> D-Fructose 6-phosphate + Orthophosphate (R00762, EC 3.1.3.11). Catalysed by fructose-1,6-bisphosphatase II: glpX (MARA_54250); fructose-bisphosphatase: MARA_23640.

Pyruvate oxidation, pyruvate => acetyl-CoA (module M00307, complete in this genome):
(1) Pyruvate + Thiamin diphosphate => 2-(alpha-Hydroxyethyl)thiamine diphosphate. Pyruvate + Thiamin diphosphate <=> 2-(alpha-Hydroxyethyl)thiamine diphosphate + CO2 (R00014, EC 1.2.4.1). Catalysed by pyruvate dehydrogenase E1 component: MARA_34510, aceE (MARA_61390).
(2) 2-(alpha-Hydroxyethyl)thiamine diphosphate + Enzyme N6-(lipoyl)lysine <=> [Dihydrolipoyllysine-residue acetyltransferase] S-acetyldihydrolipoyllysine + Thiamin diphosphate (R03270, EC 1.2.4.1). Catalysed by pyruvate dehydrogenase E1 component: MARA_34510, aceE.
(3) [Dihydrolipoyllysine-residue acetyltransferase] S-acetyldihydrolipoyllysine <=> Acetyl-CoA + Enzyme N6-(dihydrolipoyl)lysine. Acetyl-CoA + Enzyme N6-(dihydrolipoyl)lysine <=> CoA + [Dihydrolipoyllysine-residue acetyltransferase] S-acetyldihydrolipoyllysine (R02569, EC 2.3.1.12). Catalysed by pyruvate dehydrogenase E2 component (dihydrolipoyllysine-residue acetyltransferase): MARA_04830.
* Alternative to steps 1-3: Pyruvate => Acetyl-CoA. Pyruvate + CoA + NAD+ <=> Acetyl-CoA + CO2 + NADH + H+ (R00209, EC 1.2.1.104). Catalysed by pyruvate dehydrogenase E1 component: MARA_34510, aceE; dihydrolipoyl dehydrogenase: lpdA (MARA_31710); pyruvate dehydrogenase E2 component (dihydrolipoyllysine-residue acetyltransferase): MARA_04830. Alternatively: 2 Reduced ferredoxin + Acetyl-CoA + CO2 + 2 H+ <=> 2 Oxidized ferredoxin + Pyruvate + CoA (R01196, EC 1.2.7.11). Catalysed by 2-oxoglutarate/2-oxoacid ferredoxin oxidoreductase subunit alpha: MARA_59640; 2-oxoglutarate/2-oxoacid ferredoxin oxidoreductase subunit beta: MARA_59650.
(4) Enzyme N6-(dihydrolipoyl)lysine <=> Enzyme N6-(lipoyl)lysine. Enzyme N6-(dihydrolipoyl)lysine + NAD+ <=> Enzyme N6-(lipoyl)lysine + NADH + H+ (R07618, EC 1.8.1.4). Catalysed by dihydrolipoyl dehydrogenase: lpdA.

Further reactions:
* alpha-D-Glucose <=> beta-D-Glucose (R01602, EC 5.1.3.3). Catalysed by aldose 1-epimerase: MARA_33140, galM (MARA_45690).
* beta-D-Glucose => beta-D-Glucose 6-phosphate. ATP + beta-D-Glucose <=> ADP + beta-D-Glucose 6-phosphate (R01600, EC 2.7.1.2). Catalysed by glucokinase: MARA_28250.
* beta-D-Glucose => beta-D-Glucose 6-phosphate. Polyphosphate + beta-D-Glucose <=> Polyphosphate + beta-D-Glucose 6-phosphate (R02187, EC 2.7.1.63). Catalysed by polyphosphate glucokinase: MARA_16110.
* alpha-D-Glucose 6-phosphate <=> beta-D-Glucose 6-phosphate (R02739, EC 5.3.1.9). Catalysed by glucose-6-phosphate isomerase: pgi.
* alpha-D-Glucose 6-phosphate <=> beta-D-Fructose 6-phosphate (R02740, EC 5.3.1.9). Catalysed by glucose-6-phosphate isomerase: pgi.
* D-Fructose 6-phosphate <=> D-Fructose 1,6-bisphosphate. Diphosphate + D-Fructose 6-phosphate <=> Orthophosphate + D-Fructose 1,6-bisphosphate (R00764, EC 2.7.1.90). Catalysed by ATP-dependent phosphofructokinase / diphosphate-dependent phosphofructokinase: pfkA.
* Pyruvate <=> Phosphoenolpyruvate. ATP + Pyruvate + Orthophosphate <=> AMP + Phosphoenolpyruvate + Diphosphate (R00206, EC 2.7.9.1). Catalysed by pyruvate, orthophosphate dikinase: ppdK (MARA_37210).
* Acetate => Acetyl-CoA. ATP + Acetate + CoA <=> AMP + Diphosphate + Acetyl-CoA (R00235, EC 6.2.1.1). Catalysed by acetyl-CoA synthetase: acsA_1 (MARA_00950), acsA_2 (MARA_01970), MARA_02380, MARA_46360, MARA_50880.
* Acetaldehyde <=> Acetate. Acetaldehyde + NAD+ + H2O <=> Acetate + NADH + H+ (R00710, EC 1.2.1.3). Catalysed by aldehyde dehydrogenase (NAD+): MARA_18150, MARA_24950, MARA_29110, MARA_35660, MARA_37320, MARA_49310, MARA_58330.
* Acetaldehyde <=> Acetate. Acetaldehyde + NADP+ + H2O <=> Acetate + NADPH + H+ (R00711, EC 1.2.1.-). Catalysed by aldehyde dehydrogenase: MARA_26950.
* Ethanol <=> Acetaldehyde. Ethanol + NADP+ <=> Acetaldehyde + NADPH + H+ (R00746, EC 1.1.1.2). Catalysed by alcohol dehydrogenase (NADP+): adhC2 (MARA_20210), adh (MARA_20220).
* Ethanol <=> Acetaldehyde. Ethanol + NAD+ <=> Acetaldehyde + NADH + H+ (R00754, EC 1.1.1.1). Catalysed by S-(hydroxymethyl)glutathione dehydrogenase / alcohol dehydrogenase: MARA_36700, MARA_49240.
* D-Glucose 1-phosphate <=> alpha-D-Glucose 6-phosphate (R00959, EC 5.4.2.2). Catalysed by phosphoglucomutase: pgm (MARA_22070).
* D-Glucose => alpha-D-Glucose 6-phosphate. Protein N(pi)-phospho-L-histidine + D-Glucose <=> Protein histidine + alpha-D-Glucose 6-phosphate (R02738, EC 2.7.1.199). Catalysed by sugar PTS system EIIA component: MARA_22230.
* Salicin => Salicin 6-phosphate. Protein N(pi)-phospho-L-histidine + Salicin <=> Protein histidine + Salicin 6-phosphate (R04394, EC 2.7.1.-). Catalysed by sugar PTS system EIIA component: MARA_22230.
* Arbutin => Arbutin 6-phosphate. Protein N(pi)-phospho-L-histidine + Arbutin <=> Protein histidine + Arbutin 6-phosphate (R05132, EC 2.7.1.-). Catalysed by sugar PTS system EIIA component: MARA_22230.

Modules complete in this genome:
* Glycolysis, core module involving three-carbon compounds (M00002)
* Gluconeogenesis, oxaloacetate => fructose-6P (M00003)
* Glycolysis (Embden-Meyerhof pathway), glucose => pyruvate (M00001)
* Pyruvate oxidation, pyruvate => acetyl-CoA (M00307)
